Sulfur relay system - Cellvibrio sp. PSBB006
KEGG pathway cell04122
Organism: Cellvibrio sp. PSBB006 (Prokaryotes > Bacteria > other Gammaproteobacteria > Cellvibrio)
Derived from the reference map by orthology, which does not show that the pathway is active here.
Class: Genetic Information Processing > Folding, sorting and degradation

Ubiquitin and ubiquitin-like proteins (Ubls) are signalling messengers that control many cellular functions, such as cell proliferation, apoptosis, and DNA repair. It is suggested that Ub-protein modification evolved from prokaryotic sulfurtransfer systems. Molybdenum cofactor (Moco) and thiamin are sulfur-containing cofactors whose biosynthesis includes a key sulfur transfer step that uses unique sulfur carrier proteins, MoaD and ThiS. Ubiquitin, MoaD, and ThiS are all structurally related proteins whose C-termini are activated through adenylation by homologous E1-like enzymes. s2T biosynthesis may share similar chemistry with Moco and thiamin synthesis. In Saccharomyces cerevisiae, Urm1 and Uba4 function as part of a ubl protein conjugation system, though they have sequence homology to bacterial sulfur-transfer enzymes and the ability to function in sulfur transfer.

Interactions and regulation (reference wiring, genes placed by orthology):
* Key: -> activation, -| inhibition, => induced expression, =| repressed expression, --- binding, -+- dissociation, ..> indirect effect, -/- lost interaction, ... state change.
* CBR65_05610 [iscS] -> CBR65_04365 [TST]/CBR65_16485 [TST]
* CBR65_05610 [iscS] -> CBR65_00550 [tusA]/CBR65_07705 [tusA]
* CBR65_00550 [tusA]/CBR65_07705 [tusA] -> CBR65_02050 [tusD]
* CBR65_02050 [tusD] -> CBR65_02045 [tusC]; CBR65_02035 [tusE]
* CBR65_02035 [tusE] -> CBR65_07490 [mnmA] (binding/association)
* moaD/CBR65_00915 [moaD] --- CBR65_17295 [moeB]
* moaD/CBR65_00915 [moaD] -> CBR65_06410 [MOCS2B]
* CBR65_05610 [iscS] -> CBR65_17295 [moeB]
* CBR65_02040 [tusB] -> CBR65_02045 [tusC]
* CBR65_05610 [iscS] -> CBR65_11375 [thiI]

Genes:
* CBR65_05610: IscS subfamily cysteine desulfurase [K04487; EC 2.8.1.7]
* CBR65_04365: sulfurtransferase [K01011; EC 2.8.1.1, 2.8.1.2]
* CBR65_16485: thiosulfate sulfurtransferase [K01011; EC 2.8.1.1, 2.8.1.2]
* CBR65_00550: sulfurtransferase TusA [K04085; EC 2.8.1.-]
* CBR65_07705: hypothetical protein [K04085; EC 2.8.1.-]
* CBR65_02040: sulfur relay protein DsrH [K07237]
* CBR65_02045: sulfurtransferase TusC [K07236]
* CBR65_02050: sulfurtransferase TusD [K07235; EC 2.8.1.-]
* CBR65_02035: sulfurtransferase TusE [K11179; EC 2.8.1.-]
* CBR65_07490: tRNA 2-thiouridine(34) synthase MnmA [K00566; EC 2.8.1.13]
* CBR65_06410: hypothetical protein [K03635; EC 2.8.1.12]
* CBR65_00925: GTP 3',8-cyclase MoaA [K03639; EC 4.1.99.22]
* CBR65_10965: GTP 3',8-cyclase MoaA [K03639; EC 4.1.99.22]
* CBR65_00915: hypothetical protein [K03636]
* moaD (CBR65_06415): molybdopterin synthase sulfur carrier subunit [K03636]
* CBR65_17295: molybdopterin-synthase adenylyltransferase MoeB [K21029; EC 2.7.7.80]
* CBR65_06420: cyclic pyranopterin monophosphate synthase MoaC [K03637; EC 4.6.1.17]
* CBR65_00920: molybdenum cofactor biosynthesis protein B [K03638; EC 2.7.7.75]
* CBR65_10960: molybdenum cofactor biosynthesis protein B [K03638; EC 2.7.7.75]
* CBR65_11375: tRNA 4-thiouridine(8) synthase ThiI [K03151; EC 2.8.1.4]
* CBR65_05510: thiamine biosynthesis protein ThiS [K03154]
